Protein biosynthesis > translation initiation > mRNA loading > RNA-cap-binding factor (4EHP)
Chenopodium quinoa, MapMan bin assignment (PLAZA 5.0)

Identifier: 17.4.2.6
Parent bin: Protein biosynthesis > translation initiation > mRNA loading

Genes assigned to this bin (2):
- LOC110704788 (eukaryotic translation initiation factor NCBP-like)
- LOC110707515 (eukaryotic translation initiation factor NCBP-like)
